L-proline degradation into L-glutamate in Leishmania donovani

Class: Amino-acid degradation. Proteins placed by automatic annotation (unreviewed entries).

Sub-pathway: L-glutamate from L-proline
Step 2 of 2: L-glutamate gamma-semialdehyde dehydrogenase (EC 1.2.1.88). Genes: LdCL_030006900 (A0A451EJM4)
  L-glutamate 5-semialdehyde + NAD(+) + H2O = L-glutamate + NADH + 2 H(+) [RHEA:30235]
